Organism: Enterococcus faecalis V583. Proteins placed by automatic annotation (unreviewed entries).

Sub-pathway: adenosylcobalamin from cob(II)yrinate a,c-diamide
Step 2 of 7: corrinoid adenosyltransferase (EC 2.5.1.17). Genes: EF_1637 (Q834L2)
  2 cob(II)alamin + reduced [electron-transfer flavoprotein] + 2 ATP = 2 adenosylcob(III)alamin + 2 triphosphate + oxidized [electron-transfer flavoprotein] + 3 H(+) [RHEA:28671]
  2 cob(II)yrinate a,c diamide + reduced [electron-transfer flavoprotein] + 2 ATP = 2 adenosylcob(III)yrinate a,c-diamide + 2 triphosphate + oxidized [electron-transfer flavoprotein] + 3 H(+) [RHEA:11528]

Pathway: adenosylcobalamin biosynthesis (cofactor biosynthesis) in Enterococcus faecalis V583.
